Malonyl-CoA biosynthesis in Dicentrarchus labrax

Class: Lipid metabolism. Proteins placed by automatic annotation (unreviewed entries).

Other members. Genes: acacb (A0A8C4GYD0), acaca (A0A8C4HG19)
